Organism: Chara braunii
Source: MapMan bin assignment (PLAZA 5.0)

Ferredoxin carrier activities (6):
CBR_g21818, CBR_g24310, CBR_g31195, CBR_g32282, CBR_g39599, CBR_g49410

Ferredoxin-NADP reductase (FNR) activity (2):
CBR_g12714, CBR_g20422

MapMan bin: Photosynthesis > photophosphorylation > linear electron flow
Identifier: 1.1.5
Parent bin: Photosynthesis > photophosphorylation
Child terms with annotated genes: Photosynthesis > photophosphorylation > linear electron flow > ferredoxin electron carrier activities (6); Photosynthesis > photophosphorylation > linear electron flow > ferredoxin-NADP reductase (FNR) activity (2)
